MapMan bin: Protein biosynthesis > aminoacyl-tRNA synthetase activities > glutamyl-tRNA-dependent amidotransferase complex > component GatA
Species: Carpinus fangiana
Database: MapMan bin assignment (PLAZA 5.0)
Identifier: 17.2.8.1
Parent bin: Protein biosynthesis > aminoacyl-tRNA synthetase activities > glutamyl-tRNA-dependent amidotransferase complex

Genes assigned to this bin (1):
- Cfa026647
